EMBL GEMs Legionella quinlivanii CDC 1442 AUS E: Cofactor and Prosthetic Group Biosynthesis
Organism: Legionella quinlivanii CDC 1442 AUS E
106 reactions and 94 genes.
The model file names no subsystems; reactions are grouped by the subsystem or pathway that their identifiers have in BiGG, VMH, KEGG or MetaCyc, so a group may be only a fragment of its pathway.

reaction | equation | compartment | EC | gene rule | PMID
4-amino-4-deoxychorismate synthase | Chorismate + L-Glutamine → 4-amino-4-deoxychorismate + L-Glutamate | cytosol | 2.6.1.85 | WP_058506567.1 and WP_058508827.1 | -
4-aminobenzoate synthase | 4-amino-4-deoxychorismate → 4-Aminobenzoate + H+ + Pyruvate | cytosol | 4.1.3.38 | WP_058506469.1 or WP_058508952.1 | -
Dihydropteroate synthase | 4-Aminobenzoate + 6-hydroxymethyl-dihydropterin pyrophosphate → Dihydropteroate + Diphosphate | cytosol | 2.5.1.15 | WP_058507324.1 | -
Dihydrofolate synthase | ATP + Dihydropteroate + L-Glutamate → ADP + 7,8-Dihydrofolate + H+ + Phosphate | cytosol | 6.3.2.17 | WP_058506553.1 | -
Dihydrofolate reductase | 7,8-Dihydrofolate + H+ + NADPH ⇌ NADP+ + 5,6,7,8-Tetrahydrofolate | cytosol | 1.5.1.3 | WP_058506315.1 or WP_058508725.1 | -
1-deoxy-D-xylulose 5-phosphate synthase | Glyceraldehyde 3-phosphate + H+ + Pyruvate → CO2 + 1-deoxy-D-xylulose 5-phosphate | cytosol | 2.2.1.7 | - | -
Pyridoxine 5'-phosphate synthase | 1-deoxy-D-xylulose 5-phosphate + NAD+ + O-Phospho-4-hydroxy-L-threonine → CO2 + H+ + 2 H2O + NADH + Pyridoxine 5'-phosphate + Phosphate | cytosol | - | WP_058506314.1 and WP_058506678.1 | -
Pyridoxine 5'-phosphate oxidase | O2 + Pyridoxine 5'-phosphate → Hydrogen peroxide + Pyridoxal 5'-phosphate | cytosol | 1.4.3.5 | WP_058507161.1 or WP_058507917.1 or WP_058509039.1 | -
D-alanine transaminase | D-Alanine + Pyridoxal 5'-phosphate → Pyridoxamine 5'-phosphate + Pyruvate | cytosol | - | WP_058506148.1 | -
Hypothetical enyme | H2O + Pyridoxamine 5'-phosphate → Phosphate + Pyridoxamine | cytosol | 3.1.3.74 | - | -
Pyridoxamine 5'-phosphate oxidase | H2O + O2 + Pyridoxamine 5'-phosphate → Hydrogen peroxide + Ammonium + Pyridoxal 5'-phosphate | cytosol | 1.4.3.5 | WP_058507161.1 or WP_058507917.1 or WP_058509039.1 | -
Alanine transaminase | L-Alanine + Pyridoxal 5'-phosphate → Pyridoxamine 5'-phosphate + Pyruvate | cytosol | - | WP_058506148.1 | -
Thiazole phosphate synthesis | ATP + L-Cysteine + 1-deoxy-D-xylulose 5-phosphate + L-Tyrosine → 4-Methyl-5-(2-phosphoethyl)-thiazole + L-Alanine + AMP + CO2 + H+ + H2O + Diphosphate + 4-Hydroxy-benzyl alcohol | cytosol | - | WP_058506151.1 | -
Thiamine-phosphate diphosphorylase | 2-Methyl-4-amino-5-hydroxymethylpyrimidine diphosphate + 4-Methyl-5-(2-phosphoethyl)-thiazole + H+ → Diphosphate + Thiamin monophosphate | cytosol | 2.5.1.3 | WP_058508480.1 or WP_058508482.1 | -
Thiamine-phosphate kinase | ATP + Thiamin monophosphate → ADP + Thiamine diphosphate | cytosol | 2.7.4.16 | WP_058506151.1 | -
Gamma-glutamylcysteine synthetase | ATP + L-Cysteine + L-Glutamate → ADP + Gamma-L-Glutamyl-L-cysteine + H+ + Phosphate | cytosol | 6.3.2.2 | - | -
Glutathione synthetase | ATP + Gamma-L-Glutamyl-L-cysteine + Glycine → ADP + Reduced glutathione + H+ + Phosphate | cytosol | 6.3.2.3 | WP_058507712.1 | -
Glutathione oxidoreductase | Oxidized glutathione + H+ + NADPH ⇌ 2 Reduced glutathione + NADP+ | cytosol | 1.8.1.7 | WP_058508013.1 | -
Glutamyl-tRNA synthetase | ATP + L-Glutamate + TRNA (Glu) → AMP + L-Glutamyl-tRNA(Glu) + Diphosphate | cytosol | 6.1.1.24 | WP_058507583.1 | -
Glutamyl-tRNA reductase | L-Glutamyl-tRNA(Glu) + H+ + NADPH → L-Glutamate 1-semialdehyde + NADP+ + TRNA (Glu) | cytosol | 1.2.1.70 | WP_058507742.1 or WP_058507758.1 | -
Glutamate-1-semialdehyde aminotransferase | L-Glutamate 1-semialdehyde ⇌ 5-Amino-4-oxopentanoate | cytosol | 5.4.3.8 | WP_058508348.1 | -
Porphobilinogen synthase | 2 5-Amino-4-oxopentanoate → H+ + 2 H2O + Porphobilinogen | cytosol | 4.2.1.24 | WP_058506183.1 | -
Hydroxymethylbilane synthase | H2O + 4 Porphobilinogen → Hydroxymethylbilane + 4 Ammonium | cytosol | 4.3.1.8 | WP_058507762.1 or WP_058508208.1 | -
Uroporphyrinogen-III synthase | Hydroxymethylbilane → H2O + Uroporphyrinogen III | cytosol | 4.2.1.75 | WP_058507757.1 | -
Uroporphyrinogen decarboxylase (uroporphyrinogen III) | 4 H+ + Uroporphyrinogen III → 4 CO2 + Coproporphyrinogen III | cytosol | 4.1.1.37 | WP_058507564.1 | -
Coproporphyrinogen oxidase (O2 required) | Coproporphyrinogen III + 2 H+ + O2 → 2 CO2 + 2 H2O + Protoporphyrinogen IX | cytosol | 1.3.3.3 | WP_058507439.1 | -
Protoporphyrinogen oxidase (aerobic) | 1.5 O2 + Protoporphyrinogen IX → 3 H2O + Protoporphyrin | cytosol | 1.3.3.4 | WP_058507744.1 or WP_058507760.1 | -
Ferrochelatase | Fe2+ + Protoporphyrin → 2 H+ + Protoheme | cytosol | 4.99.1.1 | WP_058507764.1 | -
Heme O synthase | Farnesyl diphosphate + H2O + Protoheme → Heme O + Diphosphate | cytosol | 2.5.1.- | WP_058508934.1 | -
Oxygen Independent coproporphyrinogen-III oxidase | 2 S-Adenosyl-L-methionine + Coproporphyrinogen III → 2 CO2 + 2 5'-Deoxyadenosine + 2 L-Methionine + Protoporphyrinogen IX | cytosol | 1.3.99.22 | WP_058508430.1 | -
5'-deoxyadenosine nuclosidase | 5'-Deoxyadenosine + H2O → 5'-deoxyribose + Adenine | cytosol | - | - | -
O-Phospho-4-hydroxy-L-threonine:2-oxoglutarate aminotransferase | L-Glutamate + 2-Oxo-3-hydroxy-4-phosphobutanoate ⇌ 2-Oxoglutarate + O-Phospho-4-hydroxy-L-threonine | cytosol | 2.6.1.52 | WP_058507495.1 or WP_058508558.1 | -
S-adenosylmethione:2-demthylmenaquinole methyltransferase (menaquinone 8) | 2-Demethylmenaquinol 8 + S-Adenosyl-L-methionine → S-Adenosyl-L-homocysteine + H+ + Menaquinol 8 | cytosol | 2.1.1.163 | WP_058506971.1 | -
Aspartate 1-decarboxylase | L-Aspartate + H+ → Beta-Alanine + CO2 | cytosol | 4.1.1.15 | WP_058509004.1 | -
Pantothenate synthase | Beta-Alanine + ATP + (R)-Pantoate → AMP + H+ + (R)-Pantothenate + Diphosphate | cytosol | 6.3.2.1 | WP_058507313.1 | -
Pantothenate kinase | ATP + (R)-Pantothenate → D-4'-Phosphopantothenate + ADP + H+ | cytosol | 2.7.1.33 | WP_058508061.1 or WP_083499188.1 | -
L-aspartate oxidase | L-Aspartate + Ubiquinone-8 → H+ + Iminoaspartate + Ubiquinol-8 | cytosol | - | WP_058507379.1 | -
Quinolinate synthase | Dihydroxyacetone phosphate + Iminoaspartate → 2 H2O + Phosphate + Quinolinate | cytosol | 2.5.1.72 | WP_058507366.1 | -
Nicotinate-nucleotide diphosphorylase (carboxylating) | 2 H+ + 5-Phospho-alpha-D-ribose 1-diphosphate + Quinolinate → CO2 + Nicotinate D-ribonucleotide + Diphosphate | cytosol | 2.4.2.19 | WP_058507364.1 | -
L-aspartate oxidase | L-Aspartate + Fumarate → H+ + Iminoaspartate + Succinate | cytosol | 1.5.99 | WP_058507379.1 | -
L-aspartate oxidase | L-Aspartate + O2 → H+ + Hydrogen peroxide + Iminoaspartate | cytosol | 1.4.3.16 | WP_058507379.1 | -
Biotin synthase (ala-L producing) | L-Cysteine + Dethiobiotin → L-Alanine + Biotin + 2 H+ | cytosol | - | WP_058506515.1 | -
Biotin synthase | Dethiobiotin + 2 Sulfur ⇌ Biotin + Hydrogen sulfide | cytosol | 2.8.1.6 | - | -
Biotin synthase | S-Adenosyl-L-methionine + Dethiobiotin + Sulfur → Biotin + 5'-Deoxyadenosine + H+ + L-Methionine | cytosol | 2.8.1.6 | WP_058506515.1 | -
3,4-Dihydroxy-2-butanone-4-phosphate synthase | D-Ribulose 5-phosphate → 3,4-dihydroxy-2-butanone 4-phosphate + Formate + H+ | cytosol | 4.1.99.12 | WP_058506579.1 or WP_058508315.1 | -
Riboflavin synthase | 4-(1-D-Ribitylamino)-5-aminouracil + 3,4-dihydroxy-2-butanone 4-phosphate → 6,7-Dimethyl-8-(1-D-ribityl)lumazine + 2 H2O + Phosphate | cytosol | 2.5.1.78 | WP_058508313.1 or WP_058508314.1 or (WP_058506580.1 and WP_058508313.1) or (WP_058508314.1 and WP_058508316.1) | -
Riboflavin synthase | 2 6,7-Dimethyl-8-(1-D-ribityl)lumazine → 4-(1-D-Ribitylamino)-5-aminouracil + Riboflavin | cytosol | 2.5.1.9 | WP_058506580.1 or WP_058508313.1 or WP_058508314.1 or (WP_058506580.1 and WP_058508313.1) or (WP_058508314.1 and WP_058508316.1) | -
Riboflavin kinase | ATP + Riboflavin → ADP + FMN + H+ | cytosol | 2.7.1.26 | WP_058506689.1 or WP_058507726.1 or WP_058508321.1 | -
FMN adenylyltransferase | ATP + FMN + H+ → FAD + Diphosphate | cytosol | 2.7.7.2 | WP_058506689.1 | -
FMN reductase | FMN + H+ + NADH → Reduced FMN + NAD+ | cytosol | 1.5.1.42 | WP_058507021.1 or WP_058508980.1 | -
2,3-dihydroxybenzoylserine hydrolase | 2,3-dihydroxybenzoylserine + H2O → 2,3-Dihydroxybenzoate + L-Serine | cytosol | - | - | -
2,3-dihydroxybenzoate adenylate synthase | 2,3-Dihydroxybenzoate + ATP + H+ → (2,3-Dihydroxybenzoyl)adenylate + Diphosphate | cytosol | 2.7.7.58 | - | -
Enterochelin synthase | 3 (2,3-Dihydroxybenzoyl)adenylate + 3 L-seryl-AMP → 6 AMP + Enterochelin + 6 H+ | cytosol | - | - | -
(L-seryl)adenylate synthase | ATP + H+ + L-Serine ⇌ Diphosphate + L-seryl-AMP | cytosol | - | WP_058507886.1 | -
1,4-dihydroxy-2-napthoyl-CoA synthase | H+ + O-Succinylbenzoyl-CoA → 1,4-dihydroxy-2-napthoyl-CoA + H2O | cytosol | - | - | -
1,4-dihydroxy-2-napthoyl-CoA thioesterase | 1,4-dihydroxy-2-napthoyl-CoA + H2O → CoA + 1,4-Dihydroxy-2-naphthoate + H+ | cytosol | - | WP_058507289.1 | -
1,4-dihydroxy-2-naphthoate octaprenyltransferase | 1,4-Dihydroxy-2-naphthoate + All-trans-Octaprenyl diphosphate → 2-Demethylmenaquinone 8 + CO2 + H+ + Diphosphate | cytosol | - | - | -
S-adenosylmethione:2-demethylmenaquinone methyltransferase | 2-Demethylmenaquinone 8 + S-Adenosyl-L-methionine → S-Adenosyl-L-homocysteine + H+ + Menaquinone 8 | cytosol | - | WP_058506971.1 | -
L-aspartate oxidase | L-Aspartate + Menaquinone 8 → H+ + Iminoaspartate + Menaquinol 8 | cytosol | - | WP_058507379.1 | -
Erythrose 4-phosphate dehydrogenase | D-Erythrose 4-phosphate + H2O + NAD+ ⇌ 4-Phospho-D-erythronate + 2 H+ + NADH | cytosol | 1.2.1.72 | - | -
Erythronate 4-phosphate (4per) dehydrogenase | 4-Phospho-D-erythronate + NAD+ ⇌ H+ + NADH + 2-Oxo-3-hydroxy-4-phosphobutanoate | cytosol | 1.1.1.290 | WP_058507372.1 | -
FAD reductase | FAD + H+ + NADH → FADH2 + NAD+ | cytosol | 1.5.1.45 | WP_058507021.1 | -
Fe(III) reduction | FADH2 + 2 Fe3+ → FAD + 2 Fe2+ + 2 H+ | cytosol | - | WP_058507021.1 | -
ISC [2Fe-2S] Synthesis II | FADH2 + 2 Fe2+ + 2 IscS with bound sulfur + IscU with bound [2Fe-2S] cluster → FAD + 6 H+ + 2 IscS sulfur acceptor protein + IscU with two bound [2Fe-2S] clusters | cytosol | - | - | -
ISC Cysteine desulfuration | L-Cysteine + IscS sulfur acceptor protein → L-Alanine + IscS with bound sulfur | cytosol | - | WP_058508066.1 | -
ISC [2Fe-2S] regeneration | [2Fe-1S] desulfurated iron-sulfur cluster + IscS with bound sulfur + IscU scaffold protein → 4 H+ + IscS sulfur acceptor protein + IscU with bound [2Fe-2S] cluster | cytosol | - | WP_058507731.1 and WP_058508066.1 | -
ISC [2Fe-2S] Transfer | 4 H+ + IscU with bound [2Fe-2S] cluster → [2Fe-2S] iron-sulfur cluster + IscU scaffold protein | cytosol | - | WP_058507731.1 and WP_058508064.1 | -
Biotin synthase | [2Fe-2S] iron-sulfur cluster + S-Adenosyl-L-methionine + Dethiobiotin → [2Fe-1S] desulfurated iron-sulfur cluster + Biotin + 5'-Deoxyadenosine + H+ + L-Methionine | cytosol | - | WP_058506515.1 | -
ISC [4Fe-4S] Reduction | FADH2 + 2 H+ + IscU with two bound [2Fe-2S] clusters → FAD + IscU with bound [4Fe-4S] cluster | cytosol | - | WP_058507731.1 | -
ISC [4Fe-4S] Transfer | 4 H+ + IscU with bound [4Fe-4S] cluster → [4Fe-4S] iron-sulfur cluster + IscU scaffold protein | cytosol | - | WP_058507731.1 and WP_058508064.1 | -
Lipoate synthase | [4Fe-4S] iron-sulfur cluster + 2 S-Adenosyl-L-methionine + H+ + NAD+ + Octanoate (protein bound) → [2Fe-2S] iron-sulfur cluster + 2 5'-Deoxyadenosine + 2 Fe2+ + Lipoate (protein bound) + 2 L-Methionine + NADH | cytosol | - | WP_058508674.1 | -
GDP diphosphokinase | ATP + GDP → AMP + H+ + Guanosine 3',5'-bis(diphosphate) | cytosol | 2.7.6.5 | WP_058507615.1 or WP_058508366.1 | -
Guanosine-3',5'-bis(diphosphate) 3'-diphosphatase | H2O + Guanosine 3',5'-bis(diphosphate) → GDP + Diphosphate | cytosol | 3.1.7.2 | WP_058507615.1 | -
GTP cyclohydrolase I | GTP + H2O → 2-Amino-4-hydroxy-6-(erythro-1,2,3-trihydroxypropyl)dihydropteridine triphosphate + Formate + H+ | cytosol | 3.5.4.16 | WP_058506825.1 | -
Dihydroneopterin triphosphate pyrophosphatase | 2-Amino-4-hydroxy-6-(erythro-1,2,3-trihydroxypropyl)dihydropteridine triphosphate + H2O → Dihydroneopterin monophosphate + H+ + Diphosphate | cytosol | 3.6.1.67 | WP_058506848.1 or WP_058507691.1 or WP_058508355.1 or WP_058509041.1 | -
Dihydroneopterin monophosphate dephosphorylase | Dihydroneopterin monophosphate + H2O → Dihydroneopterin + Phosphate | cytosol | 3.6.1.- | WP_058506848.1 or WP_058507691.1 or WP_058509041.1 | -
Dihydroneopterin aldolase reversible | Dihydroneopterin ⇌ 6-hydroxymethyl dihydropterin + Glycolaldehyde | cytosol | 4.1.2.25 | WP_058507620.1 | -
6-hydroxymethyl-dihydropterin pyrophosphokinase | 6-hydroxymethyl dihydropterin + ATP → 6-hydroxymethyl-dihydropterin pyrophosphate + AMP + H+ | cytosol | 2.7.6.3 | WP_058508352.1 | -
GTP cyclohydrolase II (25drapp) | GTP + 3 H2O → 2,5-Diamino-6-(ribosylamino)-4-(3H)-pyrimidinone 5'-phosphate + Formate + 2 H+ + Diphosphate | cytosol | 3.5.4.25 | WP_058506579.1 | -
Diaminohydroxyphosphoribosylaminopryrimidine deaminase (25drapp) | 2,5-Diamino-6-(ribosylamino)-4-(3H)-pyrimidinone 5'-phosphate + H+ + H2O → 5-Amino-6-(5'-phosphoribosylamino)uracil + Ammonium | cytosol | 3.5.4.26 | WP_058506581.1 | -
5-amino-6-(5-phosphoribosylamino)uracil reductase | 5-Amino-6-(5'-phosphoribosylamino)uracil + H+ + NADPH → 5-Amino-6-(5'-phosphoribitylamino)uracil + NADP+ | cytosol | 1.1.1.193 | WP_058506581.1 or WP_058508317.1 | -
Pyrimidine phosphatase | 5-Amino-6-(5'-phosphoribitylamino)uracil + H2O → 4-(1-D-Ribitylamino)-5-aminouracil + Phosphate | cytosol | 3.1.3.- | - | -
GTP diphosphokinase | ATP + GTP → AMP + Guanosine 3'-diphosphate 5'-triphosphate + H+ | cytosol | 2.7.6.5 | WP_058508366.1 | -
Guanosine 3'-diphosphate 5'-triphosphate 3'-diphosphatase | Guanosine 3'-diphosphate 5'-triphosphate + H2O → GTP + Diphosphate | cytosol | 3.1.7.2 | WP_058507615.1 | -
Hydroxymethylpyrimidine kinase (ATP) | 4-Amino-5-hydroxymethyl-2-methylpyrimidine + ATP → 4-Amino-2-methyl-5-phosphomethylpyrimidine + ADP + H+ | cytosol | 2.7.1.49 | WP_058506234.1 or WP_058508482.1 | -
Phosphomethylpyrimidine kinase | 4-Amino-2-methyl-5-phosphomethylpyrimidine + ATP → 2-Methyl-4-amino-5-hydroxymethylpyrimidine diphosphate + ADP | cytosol | 2.7.4.7 | WP_058508482.1 | -
Isopentenyl-diphosphate D-isomerase | Isopentenyl diphosphate ⇌ Dimethylallyl diphosphate | cytosol | 5.3.3.2 | WP_058508312.1 | -
Dimethylallyltranstransferase | Dimethylallyl diphosphate + Isopentenyl diphosphate → Geranyl diphosphate + Diphosphate | cytosol | 2.5.1.1 | WP_058506395.1 | -
Geranyltranstransferase | Geranyl diphosphate + Isopentenyl diphosphate → Farnesyl diphosphate + Diphosphate | cytosol | 2.5.1.10 | WP_058506395.1 | -
Octaprenyl pyrophosphate synthase | Farnesyl diphosphate + 5 Isopentenyl diphosphate → All-trans-Octaprenyl diphosphate + 5 Diphosphate | cytosol | 2.5.1.90 | WP_058506360.1 | -
Hydroxybenzoate octaprenyltransferase | 4-Hydroxybenzoate + All-trans-Octaprenyl diphosphate → 3-Octaprenyl-4-hydroxybenzoate + Diphosphate | cytosol | 2.5.1.39 | WP_058508384.1 | -
Octaprenyl-hydroxybenzoate decarboxylase | 3-Octaprenyl-4-hydroxybenzoate + H+ → 2-Octaprenylphenol + CO2 | cytosol | 4.1.1.98 | WP_058507022.1 or WP_058507570.1 or WP_058508320.1 or (WP_058507022.1 and WP_058508320.1) | -
2-Octaprenylphenol hydroxylase | 2-Octaprenylphenol + 0.5 O2 → 2-Octaprenyl-6-hydroxyphenol | cytosol | - | WP_058506969.1 | -
Undecaprenyl diphosphate synthase | Farnesyl diphosphate + 8 Isopentenyl diphosphate → 8 Diphosphate + Undecaprenyl diphosphate | cytosol | 2.5.1, 2.5.1.31, 2.5.1. | WP_083499249.1 | -
Lipoyl(octanoyl) transferase | H+ + Octanoyl-ACP (n-C8:0ACP) → Acyl carrier protein + Octanoate (protein bound) | cytosol | - | WP_058506564.1 | -
3-methyl-2-oxobutanoate hydroxymethyltransferase | 3-Methyl-2-oxobutanoate + H2O + 5,10-Methylenetetrahydrofolate → 2-Dehydropantoate + 5,6,7,8-Tetrahydrofolate | cytosol | 2.1.2.11 | WP_058507085.1 | -
2-dehydropantoate 2-reductase | 2-Dehydropantoate + H+ + NADPH → NADP+ + (R)-Pantoate | cytosol | 1.1.1.169 | - | -
NAD diphosphatase | H2O + NAD+ → AMP + 2 H+ + NMN | cytosol | 3.6.1.9 | WP_058507339.1 | -
Nicotinamide-nucleotide adenylyltransferase | ATP + H+ + NMN → NAD+ + Diphosphate | cytosol | 2.7.7.18 | WP_083499156.1 | -
NAD kinase | ATP + NAD+ → ADP + H+ + NADP+ | cytosol | 2.7.1.23 | WP_058506838.1 | -
NAD synthase (nh3) | ATP + Deamino-NAD+ + Ammonium → AMP + H+ + NAD+ + Diphosphate | cytosol | 6.3.1.5 | WP_058508666.1 | -
Phosphopantothenoylcysteine decarboxylase | N-((R)-4-Phosphopantothenoyl)-L-cysteine + H+ → CO2 + Pantetheine 4'-phosphate | cytosol | 4.1.1.36 | WP_058508023.1 | -
Pantetheine-phosphate adenylyltransferase | ATP + H+ + Pantetheine 4'-phosphate → Dephospho-CoA + Diphosphate | cytosol | 2.7.7.3 | WP_058507202.1 | -
Dephospho-CoA kinase | ATP + Dephospho-CoA → ADP + CoA + H+ | cytosol | 2.7.1.24 | WP_058506519.1 | -
Pyridoxal kinase | ATP + Pyridoxal → ADP + H+ + Pyridoxal 5'-phosphate | cytosol | 2.7.1.35 | - | -
Ribosylnicotinamide kinase | ATP + N Ribosylnicotinamide C11H15N2O5 → ADP + H+ + NMN | cytosol | 2.7.1.22 | WP_058508661.1 | -